A KEGG organism pathway
Organism: Myxococcus fulvus (Prokaryotes > Bacteria > Myxococcota > Myxococcus)
Projected from a reference pathway through KEGG orthologs, so not all of it need apply to this organism.

Reaction sequence 1:
Step 1: Pantothenate => D-4'-Phosphopantothenate. ATP + Pantothenate <=> ADP + D-4'-Phosphopantothenate (R03018, EC 2.7.1.33). Catalysed by type I pantothenate kinase: MFUL124B02_14765; type III pantothenate kinase: MFUL124B02_20435.
Step 2: D-4'-Phosphopantothenate => (R)-4'-Phosphopantothenoyl-L-cysteine. CTP + D-4'-Phosphopantothenate + L-Cysteine <=> CMP + Diphosphate + (R)-4'-Phosphopantothenoyl-L-cysteine (R04231, EC 6.3.2.5). Catalysed by phosphopantothenoylcysteine decarboxylase / phosphopantothenate---cysteine ligase: MFUL124B02_26725.
Step 3: (R)-4'-Phosphopantothenoyl-L-cysteine => Pantetheine 4'-phosphate. (R)-4'-Phosphopantothenoyl-L-cysteine <=> Pantetheine 4'-phosphate + CO2 (R03269, EC 4.1.1.36). Catalysed by phosphopantothenoylcysteine decarboxylase / phosphopantothenate---cysteine ligase: MFUL124B02_26725.
Step 4: Pantetheine 4'-phosphate <=> Dephospho-CoA. ATP + Pantetheine 4'-phosphate <=> Diphosphate + Dephospho-CoA (R03035, EC 2.7.7.3). Catalysed by pantetheine-phosphate adenylyltransferase: coaD (MFUL124B02_24505), MFUL124B02_31725.
Step 5: Dephospho-CoA => CoA. ATP + Dephospho-CoA <=> ADP + CoA (R00130, EC 2.7.1.24). Catalysed by dephospho-CoA kinase: MFUL124B02_18840.

Reaction sequence 2 (genes listed for only part of it):
Step 1: L-Valine <=> 3-Methyl-2-oxobutanoic acid. L-Valine + 2-Oxoglutarate <=> 3-Methyl-2-oxobutanoic acid + L-Glutamate (R01214, EC 2.6.1.42). Catalysed by branched-chain amino acid aminotransferase: MFUL124B02_18665.
Step 2: 3-Methyl-2-oxobutanoic acid => 2-Dehydropantoate. 5,10-Methylenetetrahydrofolate + 3-Methyl-2-oxobutanoic acid + H2O <=> Tetrahydrofolate + 2-Dehydropantoate (R01226, EC 2.1.2.11). Catalysed by 3-methyl-2-oxobutanoate hydroxymethyltransferase: MFUL124B02_12640.
Step 3: 2-Dehydropantoate <=> (R)-Pantoate. (R)-Pantoate + NADP+ <=> 2-Dehydropantoate + NADPH + H+ (R02472, EC 1.1.1.169). Catalysed by 2-dehydropantoate 2-reductase: MFUL124B02_19485.
Step 4: New starting compound: L-Aspartate => beta-Alanine. L-Aspartate <=> beta-Alanine + CO2 (R00489, EC 4.1.1.11). Catalysed by aspartate 1-decarboxylase: MFUL124B02_39420.
Step 5: (R)-Pantoate + beta-Alanine => Pantothenate. Reaction R02473. No gene is listed for this step.

Further reactions:
3-Aminopropanal => beta-Alanine. 3-Aminopropanal + NAD+ + H2O <=> beta-Alanine + NADH + H+ (R00904, EC 1.2.1.3). Catalysed by aldehyde dehydrogenase (NAD+): MFUL124B02_27380, MFUL124B02_32810, MFUL124B02_02335, MFUL124B02_03570, MFUL124B02_03575.
Pantetheine 4'-phosphate <=> Dephospho-CoA. Dephospho-CoA + H2O <=> Pantetheine 4'-phosphate + AMP (R03036, EC 3.6.1.9). Catalysed by nucleoside triphosphate diphosphatase: MFUL124B02_28540.
CoA + Apo-[acyl-carrier protein] => Acyl-carrier protein + Adenosine 3',5'-bisphosphate. CoA + Apo-[acyl-carrier protein] <=> Adenosine 3',5'-bisphosphate + Acyl-carrier protein (R01625, EC 2.7.8.7, 2.7.8.-). Catalysed by holo-[acyl-carrier protein] synthase: MFUL124B02_26590; 4'-phosphopantetheinyl transferase: MFUL124B02_24130.
Pyruvate => (S)-2-Acetolactate. (S)-2-Acetolactate + CO2 <=> 2 Pyruvate (R00226, EC 2.2.1.6). Catalysed by acetolactate synthase I/II/III large subunit: MFUL124B02_23355, MFUL124B02_17910.
Pantetheine => Pantetheine 4'-phosphate. ATP + Pantetheine <=> ADP + Pantetheine 4'-phosphate (R02971, EC 2.7.1.33). Catalysed by type I pantothenate kinase: MFUL124B02_14765; type III pantothenate kinase: MFUL124B02_20435.
N-((R)-Pantothenoyl)-L-cysteine => (R)-4'-Phosphopantothenoyl-L-cysteine. ATP + N-((R)-Pantothenoyl)-L-cysteine <=> ADP + (R)-4'-Phosphopantothenoyl-L-cysteine (R04391, EC 2.7.1.33). Catalysed by type I pantothenate kinase: MFUL124B02_14765; type III pantothenate kinase: MFUL124B02_20435.

Name of this pathway: Pantothenate and CoA biosynthesis - Myxococcus fulvus
KEGG pathway mfb00770
Class: Metabolism > Metabolism of cofactors and vitamins

Modules complete in this genome:
Coenzyme A biosynthesis, pantothenate => CoA (M00120)
